Organism: Dioscorea dumetorum
Source: MapMan bin assignment (PLAZA 5.0)

Genes assigned to this bin (2):
- DDU197G0007
- DDU500G0392

MapMan bin: Coenzyme metabolism > tetrahydrofolate metabolism > p-aminobenzoate biosynthesis > aminodeoxychorismate synthase
Identifier: 7.5.1.1
Parent bin: Coenzyme metabolism > tetrahydrofolate metabolism > p-aminobenzoate biosynthesis
